Organism: Massilia litorea. Proteins placed by automatic annotation (unreviewed entries).

Sub-pathway: menaquinol from 1,4-dihydroxy-2-naphthoate
Step 2 of 2: demethylmenaquinone methyltransferase (EC 2.1.1.163); 2-methoxy-6-polyprenyl-1,4-benzoquinol methylase (EC 2.1.1.201). Genes: ubiE (LPB04_03465, A0A7L9U7X9)
  a 2-demethylmenaquinol + S-adenosyl-L-methionine = a menaquinol + S-adenosyl-L-homocysteine + H(+) [RHEA:42640]
  a 2-methoxy-6-(all-trans-polyprenyl)benzene-1,4-diol + S-adenosyl-L-methionine = a 5-methoxy-2-methyl-3-(all-trans-polyprenyl)benzene-1,4-diol + S-adenosyl-L-homocysteine + H(+) [RHEA:28286]

Pathway: menaquinone biosynthesis (quinol/quinone metabolism) in Massilia litorea.
